Organism: Homo sapiens
Modification: phosphorylation
Evidence: text mining, prediction, high-throughput screens or automatic expansion of pathway diagrams; not curated as such by hand; the effect may be indirect

Proteins and sites reported downstream:
ULK1: Ser556 [REACH; PMID 28915569]; Ser758 [REACH; PMID 28915569]

Upstream protein: GABARAPL1
Protein name: Gamma-aminobutyric acid receptor-associated protein-like 1